5-aminoimidazole ribonucleotide biosynthesis I

Organism: Boechera stricta
Source: BstrictaCyc enzyme list, placed on PMN pathways by enzyme name (computationally predicted pathway/genome database)

Steps:
1. 5-phospho-α-D-ribose 1-diphosphate + L-glutamine + H2O => 5-phospho-β-D-ribosylamine + diphosphate + L-glutamate (EC 2.4.2.14; PRPPAMIDOTRANS-RXN)
   enzyme: amidophosphoribosyltransferase, encoded by Bostr.7867s1334, Bostr.18351s0118
2. 5-phospho-β-D-ribosylamine + ATP + glycine => H+ + ADP + phosphate + N1-(5-phospho-β-D-ribosyl)glycinamide (EC 6.3.4.13; GLYRIBONUCSYN-RXN)
   no enzyme is linked to this step in the database
3. an N10-formyltetrahydrofolate + N1-(5-phospho-β-D-ribosyl)glycinamide => a tetrahydrofolate + N2-formyl-N1-(5-phospho-β-D-ribosyl)glycinamide + H+ (EC 2.1.2.2; GART-RXN)
   enzyme: phosphoribosylglycinamide formyltransferase, encoded by Bostr.15697s0431, Bostr.5094s0001
4. ATP + N2-formyl-N1-(5-phospho-β-D-ribosyl)glycinamide + L-glutamine + H2O => H+ + L-glutamate + ADP + phosphate + 2-(formamido)-N1-(5-phospho-β-D-ribosyl)acetamidine (EC 6.3.5.3; FGAMSYN-RXN)
   enzyme: phosphoribosylformylglycinamide synthetase, encoded by Bostr.3288s0072
5. ATP + 2-(formamido)-N1-(5-phospho-β-D-ribosyl)acetamidine => H+ + ADP + phosphate + 5-amino-1-(5-phospho-β-D-ribosyl)imidazole (EC 6.3.3.1; AIRS-RXN)
   enzyme: phosphoribosylformylglycinamide cyclo-ligase, encoded by Bostr.0697s0118

Genes (6): Bostr.7867s1334, Bostr.18351s0118, Bostr.15697s0431, Bostr.5094s0001, Bostr.3288s0072, Bostr.0697s0118

Identifier: PWY-6121
Pathway class: 5-Aminoimidazole Ribonucleotide Biosynthesis
Part of: superpathway of purine nucleotides de novo biosynthesis I
Linked pathways: glycine -> glycine biosynthesis I; 5-amino-1-(5-phospho-β-D-ribosyl)imidazole -> inosine-5'-phosphate biosynthesis I
Evidence in the reference record: experimental

Summary (from the reference record of this pathway):
5-amino-1-(5-phospho-β-D-ribosyl)imidazole (AIR) is a key intermediate in the biosynthesis of purine nocleotides and thiamine. It is synthesized from 5-phospho-α-D-ribose 1-diphosphate (PRPP) in 5 steps, catalyzed by the enzymes amidophosphoribosyl transferase, phosphoribosylamine-glycine ligase, phosphoribosylglycinamide formyltransferase, phosphoribosylformylglycinamide synthetase and phosphoribosylformylglycinamide cyclo-ligase. The pathway is highly conserved among organisms, but its regulation and the organization of the genes encoding the enzymes vary. Regulation of the pathway has been well studied in microbes such as Escherichia coli, Bacillus subtilis and Saccharomyces cerevisiae, but little is known about its regulation in higher eukaryotes [PMID 8938402]. Some organisms, such as the mycoplasmas, do not biosynthesize purine and pyrimidine bases de novo and must rely on salvage pathways [PMID 11737647].
